Organism: Desulfobacca acetoxidans DSM 11109. Proteins placed by automatic annotation (unreviewed entries).

Sub-pathway: iminoaspartate from L-aspartate (oxidase route)
Step 1 of 1: L-aspartate oxidase (EC 1.4.3.16). Genes: Desac_1581 (F2NHV0)
  L-aspartate + O2 = iminosuccinate + H2O2 [RHEA:25876]

Sub-pathway: nicotinate D-ribonucleotide from nicotinate
Step 1 of 1: nicotinate phosphoribosyltransferase (EC 6.3.4.21). Genes: Desac_2700 (F2NIP0)
  5-phospho-alpha-D-ribose 1-diphosphate + nicotinate + ATP + H2O = nicotinate beta-D-ribonucleotide + ADP + phosphate + diphosphate [RHEA:36163]

Sub-pathway: nicotinate D-ribonucleotide from quinolinate
Step 1 of 1: nicotinate-nucleotide diphosphorylase (carboxylating) (EC 2.4.2.19). Genes: Desac_2157 (F2NDC0)
  nicotinate beta-D-ribonucleotide + CO2 + diphosphate = quinolinate + 5-phospho-alpha-D-ribose 1-diphosphate + 2 H(+) [RHEA:12733]

Sub-pathway: deamido-NAD(+) from nicotinate D-ribonucleotide
Step 1 of 1: nicotinate-nucleotide adenylyltransferase (EC 2.7.7.18). Genes: nadD (Desac_1372, F2NHP2)
  nicotinate beta-D-ribonucleotide + ATP + H(+) = deamido-NAD(+) + diphosphate [RHEA:22860]

Sub-pathway: NAD(+) from deamido-NAD(+) (L-Gln route)
Step 1 of 1: NAD(+) synthase (glutamine-hydrolyzing) (EC 6.3.5.1). Genes: nadE (Desac_0678, F2NGE7)
  deamido-NAD(+) + L-glutamine + ATP + H2O = L-glutamate + AMP + diphosphate + NAD(+) + H(+) [RHEA:24384]

Not placed at a step:
Other members. Genes: Desac_2415 (F2NFW7)

Pathway: NAD(+) biosynthesis (cofactor biosynthesis) in Desulfobacca acetoxidans DSM 11109.
